MapMan bin: Carbohydrate metabolism > nucleotide sugar biosynthesis > UDP-D-glucuronic acid biosynthesis > myo-inositol oxidation pathway (MIOP) > multifunctional UDP-monosaccharide pyrophosphorylase
Species: Glycine max
Database: MapMan bin assignment (PLAZA 5.0)
Identifier: 3.13.3.2.3
Parent bin: Carbohydrate metabolism > nucleotide sugar biosynthesis > UDP-D-glucuronic acid biosynthesis > myo-inositol oxidation pathway (MIOP)

Genes assigned to this bin (2):
- LOC100793599 (UDP-sugar pyrophosphorylase 1)
- USP1 (UDP-sugar pyrophosphorylase)
